vernolate biosynthesis I

Organism: Trifolium pratense
Source: RedcloverCyc enzyme list, placed on PMN pathways by enzyme name (computationally predicted pathway/genome database)

Identifier: PWY-6014
Synonyms: vernolic acid biosynthesis I
Pathway class: Vernolate Biosynthesis
Linked pathways: a [glycerolipid]-linoleate -> linoleate biosynthesis I (plants)
Evidence in the reference record: computational

Summary (from the reference record of this pathway):
Vernolic acid is an unusual fatty acid containing an epoxy bond. It was found in high concentration in seed oils of the Vernonia sp, Crepis palaestina as well as Euphorbia lagascae (from 60 up to 75%). Epoxy fatty acids are widely used as plastisizers. Divergent classes of enzymes have been reported to catalyze the synthesis of vernolic acid from linoleic acid. In developing seeds of Euphorbia lagascae, the epoxidation reaction can be catalyzed by a cytochrome P450 which acts on linoleic acid bound to phosphatidylcholine [PMID 8489257] as well as on free linoleic acids [PMID 8267615]. A peroxygenase was also reported in this plant to epoxidize free linoleic acid to vernolic acid [PMID 8267615]. In contrast, in Crepis palaestina, a fatty acid desaturase-like enzyme is involved [PMID 9572738].

Steps:
1. a [glycerolipid]-linoleate + 2 ferrocytochrome b5 + dioxygen + 2 H+ => a [glycerolipid]-vernolate + 2 ferricytochrome b5 + H2O (EC 1.14.18; RXN-9703)
   enzyme: linoleate 12-epoxygenase, encoded by TP57577_TGAC_V2_GENE39525, TP57577_TGAC_V2_GENE2557, TP57577_TGAC_V2_GENE32667, TP57577_TGAC_V2_GENE32636, TP57577_TGAC_V2_GENE32647, TP57577_TGAC_V2_GENE32641, TP57577_TGAC_V2_GENE17276, TP57577_TGAC_V2_GENE4401, TP57577_TGAC_V2_GENE12035

Genes (9): TP57577_TGAC_V2_GENE39525, TP57577_TGAC_V2_GENE2557, TP57577_TGAC_V2_GENE32667, TP57577_TGAC_V2_GENE32636, TP57577_TGAC_V2_GENE32647, TP57577_TGAC_V2_GENE32641, TP57577_TGAC_V2_GENE17276, TP57577_TGAC_V2_GENE4401, TP57577_TGAC_V2_GENE12035
